One subsystem of EMBL GEMs Acidovorax konjaci DSM 7481, a genome-scale metabolic model of Acidovorax konjaci DSM 7481: 3 reactions and 5 genes.
The model file names no subsystems; reactions are grouped by the subsystem or pathway that their identifiers have in BiGG, VMH, KEGG or MetaCyc, so a group may be only a fragment of its pathway.

1. Fatty acid  CoA ligase  hexadecanoate, EC 6.2.1.3
   ATP + CoA + Hexadecanoate (n-C16:0) → AMP + Palmitoyl-CoA (n-C16:0CoA) + Diphosphate  (cytosol)
   Genes: WP_092950770.1 or WP_092952251.1 or WP_092952941.1 or WP_092954335.1 or WP_092955282.1

2. Fatty acid  CoA ligase  hexadecenoate
   ATP + CoA + Hexadecenoate (n-C16:1) → AMP + Hexadecenoyl-CoA (n-C16:1CoA) + Diphosphate  (cytosol)
   Genes: WP_092950770.1 or WP_092952941.1 or WP_092954335.1

3. Fatty acid  CoA ligase  octadecenoate
   ATP + CoA + Octadecenoate (n-C18:1) → AMP + Octadecenoyl-CoA (n-C18:1CoA) + Diphosphate  (cytosol)
   Genes: WP_092950770.1 or WP_092952941.1 or WP_092954335.1

Subsystem: Fatty acid activation